Cell cycle organisation > cell cycle control > cyclin-dependent regulation > cyclin-dependent protein kinase complex > catalytic component CDKA
Utricularia gibba, MapMan bin assignment (PLAZA 5.0)

Identifier: 13.1.1.2.1
Parent bin: Cell cycle organisation > cell cycle control > cyclin-dependent regulation > cyclin-dependent protein kinase complex

Genes assigned to this bin (1):
- unitig_26.g9792
